L-serine biosynthesis in Marinobacterium iners DSM 11526

Class: Amino-acid biosynthesis. Proteins placed by automatic annotation (unreviewed entries).

Sub-pathway: L-serine from 3-phospho-D-glycerate
Step 1 of 3: phosphoglycerate dehydrogenase (EC 1.1.1.95); 2-oxoglutarate reductase (EC 1.1.1.399). Genes: SAMN02745729_11276 (A0A1H4FRP6)
  (2R)-3-phosphoglycerate + NAD(+) = 3-phosphooxypyruvate + NADH + H(+) [RHEA:12641]
  (R)-2-hydroxyglutarate + NAD(+) = 2-oxoglutarate + NADH + H(+) [RHEA:49612]
Step 2 of 3: phosphoserine transaminase (EC 2.6.1.52). Genes: serC (SAMN02745729_105180, A0A1H4CWM4)
  O-phospho-L-serine + 2-oxoglutarate = 3-phosphooxypyruvate + L-glutamate [RHEA:14329]
  4-(phosphooxy)-L-threonine + 2-oxoglutarate = (R)-3-hydroxy-2-oxo-4-phosphooxybutanoate + L-glutamate [RHEA:16573]
Step 3 of 3: phosphoserine phosphatase (EC 3.1.3.3). Genes: SAMN02745729_11954 (A0A1H4GRK2)
  O-phospho-D-serine + H2O = D-serine + phosphate [RHEA:24873]
  O-phospho-L-serine + H2O = L-serine + phosphate [RHEA:21208]
